Organism: Triticum dicoccoides
Source: MapMan bin assignment (PLAZA 5.0)

Genes assigned to this bin (2):
- LOC119353573 (transcription-associated protein 1-like)
- TRIDC2BG021380

MapMan bin: RNA biosynthesis > RNA polymerase II-dependent transcription > transcription co-activation > SAGA complex > SPT recruitment module > assembly platform component TRA1
Identifier: 15.3.4.3.3.1
Parent bin: RNA biosynthesis > RNA polymerase II-dependent transcription > transcription co-activation > SAGA complex > SPT recruitment module
